Pathway: Arginine and proline metabolism - Thermosphaera chiliense
KEGG pathway tcs00330
Organism: Thermosphaera chiliense (Prokaryotes > Archaea > Thermoproteota > Thermosphaera)
Genes are placed on KEGG's reference pathway by orthology. The organism may not use every step.
Only part of this genome's gene assignments is listed here.
Class: Metabolism > Amino acid metabolism

Polyamine biosynthesis, arginine => agmatine => putrescine => spermidine (module M00133, partly present)
Step 1: L-Arginine => Agmatine. Reaction R00566.
Step 2: Agmatine => Putrescine. Agmatine + H2O <=> Putrescine + Urea (R01157, EC 3.5.3.11). Catalysed by agmatinase: speB (IMZ38_03690).
Step 3: New starting compound: S-Adenosyl-L-methionine => S-Adenosylmethioninamine. S-Adenosyl-L-methionine + H+ <=> S-Adenosylmethioninamine + CO2 (R00178, EC 4.1.1.50). Catalysed by S-adenosylmethionine decarboxylase: speD (IMZ38_05650).
Step 4: S-Adenosylmethioninamine + Putrescine => Spermidine. Reaction R01920.
